Organism: Magnetococcus marinus MC-1. Proteins placed by automatic annotation (unreviewed entries).

Other members. Genes: Mmc1_1535 (A0L7V1)

Pathway: UDP-alpha-D-xylose biosynthesis (nucleotide-sugar biosynthesis) in Magnetococcus marinus MC-1.
